Organism: Bizionia argentinensis JUB59. Proteins placed by automatic annotation (unreviewed entries).

Member: D-alanine--D-alanine ligase (EC 6.3.2.4). Genes: ddl (BZARG_1603, G2EA97)
  2 D-alanine + ATP = D-alanyl-D-alanine + ADP + phosphate + H(+) [RHEA:11224]
Member: UDP-N-acetylmuramate dehydrogenase (EC 1.3.1.98). Genes: murB (BZARG_926, G2EBP7)
  UDP-N-acetyl-alpha-D-muramate + NADP(+) = UDP-N-acetyl-3-O-(1-carboxyvinyl)-alpha-D-glucosamine + NADPH + H(+) [RHEA:12248]
Member: glutamate racemase (EC 5.1.1.3). Genes: murI (BZARG_1967, G2EFV6)
  L-glutamate = D-glutamate [RHEA:12813]
Member: UDP-N-acetylmuramoyl-L-alanine--D-glutamate ligase (EC 6.3.2.9). Genes: murD (BZARG_1815, G2EDZ8)
  UDP-N-acetyl-alpha-D-muramoyl-L-alanine + D-glutamate + ATP = UDP-N-acetyl-alpha-D-muramoyl-L-alanyl-D-glutamate + ADP + phosphate + H(+) [RHEA:16429]
Member: UDP-N-acetylglucosamine 1-carboxyvinyltransferase (EC 2.5.1.7). Genes: murA (BZARG_2451, G2ECF5)
  phosphoenolpyruvate + UDP-N-acetyl-alpha-D-glucosamine = UDP-N-acetyl-3-O-(1-carboxyvinyl)-alpha-D-glucosamine + phosphate [RHEA:18681]
Member: UDP-N-acetylmuramate--L-alanine ligase (EC 6.3.2.8). Genes: murC (BZARG_1818, G2EE01)
  UDP-N-acetyl-alpha-D-muramate + L-alanine + ATP = UDP-N-acetyl-alpha-D-muramoyl-L-alanine + ADP + phosphate + H(+) [RHEA:23372]
Member: UDP-N-acetylmuramoyl-L-alanyl-D-glutamate--2,6-diaminopimelate ligase (EC 6.3.2.13). Genes: murE (BZARG_1813, G2EDZ6)
  UDP-N-acetyl-alpha-D-muramoyl-L-alanyl-D-glutamate + meso-2,6-diaminopimelate + ATP = UDP-N-acetyl-alpha-D-muramoyl-L-alanyl-gamma-D-glutamyl-meso-2,6-diaminopimelate + ADP + phosphate + H(+) [RHEA:23676]
Member: peptidoglycan glycosyltransferase (EC 2.4.99.28). Genes: mtgA (BZARG_1092, G2EEJ1)
  [GlcNAc-(1->4)-Mur2Ac(oyl-L-Ala-gamma-D-Glu-L-Lys-D-Ala-D-Ala)](n)-di-trans,octa-cis-undecaprenyl diphosphate + beta-D-GlcNAc-(1->4)-Mur2Ac(oyl-L-Ala-gamma-D-Glu-L-Lys-D-Ala-D-Ala)-di-trans,octa-cis-undecaprenyl diphosphate = [GlcNAc-(1->4)-Mur2Ac(oyl-L-Ala-gamma-D-Glu-L-Lys-D-Ala-D-Ala)](n+1)-di-trans,octa-cis-undecaprenyl diphosphate + di-trans,octa-cis-undecaprenyl diphosphate + H(+) [RHEA:23708]
Member: UDP-N-acetylmuramoyl-tripeptide--D-alanyl-D-alanine ligase (EC 6.3.2.10). Genes: murF (BZARG_2833, G2EAE1)
  D-alanyl-D-alanine + UDP-N-acetyl-alpha-D-muramoyl-L-alanyl-gamma-D-glutamyl-meso-2,6-diaminopimelate + ATP = UDP-N-acetyl-alpha-D-muramoyl-L-alanyl-gamma-D-glutamyl-meso-2,6-diaminopimeloyl-D-alanyl-D-alanine + ADP + phosphate + H(+) [RHEA:28374]
Member: phospho-N-acetylmuramoyl-pentapeptide-transferase (EC 2.7.8.13). Genes: mraY (BZARG_1814, G2EDZ7)
  UDP-N-acetyl-alpha-D-muramoyl-L-alanyl-gamma-D-glutamyl-meso-2,6-diaminopimeloyl-D-alanyl-D-alanine + di-trans,octa-cis-undecaprenyl phosphate = di-trans,octa-cis-undecaprenyl diphospho-N-acetyl-alpha-D-muramoyl-L-alanyl-D-glutamyl-meso-2,6-diaminopimeloyl-D-alanyl-D-alanine + UMP [RHEA:28386]
Member: undecaprenyldiphospho-muramoylpentapeptide beta-N-acetylglucosaminyltransferase (EC 2.4.1.227). Genes: murG (BZARG_1817, G2EE00)
  di-trans,octa-cis-undecaprenyl diphospho-N-acetyl-alpha-D-muramoyl-L-alanyl-D-glutamyl-meso-2,6-diaminopimeloyl-D-alanyl-D-alanine + UDP-N-acetyl-alpha-D-glucosamine = di-trans,octa-cis-undecaprenyl diphospho-[N-acetyl-alpha-D-glucosaminyl-(1->4)]-N-acetyl-alpha-D-muramoyl-L-alanyl-D-glutamyl-meso-2,6-diaminopimeloyl-D-alanyl-D-alanine + UDP + H(+) [RHEA:31227]

Pathway: peptidoglycan biosynthesis (cell wall biogenesis) in Bizionia argentinensis JUB59.
